Tetrahydrofolate interconversion in Tessaracoccus antarcticus

Class: One-carbon metabolism. Proteins placed by automatic annotation (unreviewed entries).

Member: glycine hydroxymethyltransferase (EC 2.1.2.1). Genes: glyA (EAX62_05665, A0A3M0GAT2)
  (6R)-5,10-methylene-5,6,7,8-tetrahydrofolate + glycine + H2O = (6S)-5,6,7,8-tetrahydrofolate + L-serine [RHEA:15481]
Member: methylenetetrahydrofolate reductase (NADH) (EC 1.5.1.54); methylenetetrahydrofolate reductase [NAD(P)H] (EC 1.5.1.20). Genes: EAX62_07820 (A0A3M0G5Y0)
  (6S)-5-methyl-5,6,7,8-tetrahydrofolate + NAD(+) = (6R)-5,10-methylene-5,6,7,8-tetrahydrofolate + NADH + H(+) [RHEA:19821]
Member: methylenetetrahydrofolate dehydrogenase (NADP(+)) (EC 1.5.1.5); methenyltetrahydrofolate cyclohydrolase (EC 3.5.4.9). Genes: folD (EAX62_14475, A0A3M0G9U9)
  (6R)-5,10-methylene-5,6,7,8-tetrahydrofolate + NADP(+) = (6R)-5,10-methenyltetrahydrofolate + NADPH [RHEA:22812]
  (6R)-5,10-methenyltetrahydrofolate + H2O = (6R)-10-formyltetrahydrofolate + H(+) [RHEA:23700]
